Phospholipid metabolism in Peptostreptococcus russellii

Class: Lipid metabolism. Proteins placed by automatic annotation (unreviewed entries).

Member: acyl phosphate:glycerol-3-phosphate acyltransferase (EC 2.3.1.275). Genes: plsY (SAMN05216454_10152, A0A1H8EC61), plsY (UF10_03320, A0A2P7Q131)
  an acyl phosphate + sn-glycerol 3-phosphate = a 1-acyl-sn-glycero-3-phosphate + phosphate [RHEA:34075]
Member: phosphate acyltransferase (EC 2.3.1.274). Genes: plsX (SAMN05216454_102108, A0A1H8FG16), plsX (UF10_05240, A0A2P7Q060)
  a fatty acyl-[ACP] + phosphate = an acyl phosphate + holo-[ACP] [RHEA:42292]
